nonaprenyl diphosphate biosynthesis II

Organism: Carica papaya
Source: PapayaCyc enzyme list, placed on PMN pathways by enzyme name (computationally predicted pathway/genome database)

Steps:
1. geranylgeranyl diphosphate + 5 3-methylbut-3-en-1-yl diphosphate => all-trans-nonaprenyl diphosphate + 5 diphosphate (EC 2.5.1.85; RXN-11486)
   enzyme: geranylgeranyl-diphosphate all-trans-nonaprenyl diphosphate synthase, encoded by EVM.TU.SUPERCONTIG_1272.2, evm.TU.contig_47384

Genes (2): EVM.TU.SUPERCONTIG_1272.2, evm.TU.contig_47384

Identifier: PWY-6520
Synonyms: solanesyl diphosphate biosynthesis; solanesyl pyrophosphate biosynthesis
Pathway class: Polyprenyl Biosynthesis
Linked pathways: (2E,6E)-farnesyl diphosphate -> trans, trans-farnesyl diphosphate biosynthesis
Evidence in the reference record: computational

Summary (from the reference record of this pathway):
Isoprenoids are among the most diverse and widely distributed natural compounds. They include both essential products (sterols, quinones, prenylated proteins, chlorophylls) and secondary metabolites (plant terpenoids and hormones) [PMID 15024605]. In this pathway all-trans-geranyl-geranyl diphosphate and multiple units of isopentenyl diphosphate (IPP) undergo a series of polymerizations to form a polyisoprenoid chain of nine units, known as all-trans-nonaprenyl diphosphate or solanesyl diphosphate. In most organisms, the enzyme that adds the isoprenyl units to form all-trans-nonaprenyl diphosphate prefers geranyl diphosphate, as described in nonaprenyl diphosphate biosynthesis I. However, the enzymes found in Arabidopsis thaliana were shown to prefer all-trans-geranyl-geranyl diphosphate [PMID 12437513]. Additional isoprenoid units are added to a maximal length that is determined by the specific synthase. Most organisms generate polyprenyl chains of predominantly one length. Once completed, the polyprenyl chain is incorporated into other molecules, such as quinones. However, the enzyme that attaches the polyprenyl chain to the quinone precursor molecule does not have a preference towards a particular length. Thus, the length of the polyprenyl chain in the mature quinone molecule is determined by the predominant polyprenyl diphosphate synthase enzyme of the organism. Quinones with nine isoprenyl units in the side chains are very common. They are the predominant form of plastoquinones, found in green plants and cyanobacteria, and are the major quinones in some large Gram-negative and Gram-positive genera, including the Pseudomonads and the Streptococci. Nine-isoprenyl quinones are also found in many animals, including the rat. Arabidopsis thaliana col possesses two alleles of solanesyl diphosphate synthases - SPS2 supplies the precursor of the plastoquinone side-chain, while SPS1 contributes to the biosynthesis of the ubiquinone side-chain [PMID 15784989]. A third view of the pathway (PWY-5805-ARA) shows FPP as the starting compound and explicitly depicts the intermediate compounds.
